One subsystem of AGORA2 Ruminococcus flavefaciens FD 1, a genome-scale metabolic model of Ruminococcus flavefaciens FD 1, version 2.01: 118 reactions and 16 genes.

1. 14-methyl-hexa-decanoyl-ACP[acyl-carrier-protein] transferase, EC 2.3.1.180
   14-methyl-hexa-decanoyl-ACP + CoA <-> acyl carrier protein + fa12coa,Anteiso-C17:0 CoA Anteisoheptadecanoyl-CoA  (cytosol)
   Genes: g.2724.peg.1765 or g.2724.peg.238 or g.2724.peg.495

2. 2-methylbutanoyl-CoA[acyl-carrier-protein] transferase, EC 2.3.1.180
   2-methylbutanoyl-CoA(4-) + acyl carrier protein <-> 2-methylbutanoyl-ACP,2-methylbutyryl-ACP + CoA  (cytosol)
   Genes: g.2724.peg.495 or g.2724.peg.238 or g.2724.peg.1765

3. 12-methyl-tetra-decanoyl-ACP[acyl-carrier-protein] transferase, EC 2.3.1.180
   12-methyl-tetra-decanoyl-ACP + CoA <-> acyl carrier protein + fa4coa,Anteiso-C15:0 CoA Anteisopentadecanoyl-CoA  (cytosol)
   Genes: g.2724.peg.495 or g.2724.peg.1765 or g.2724.peg.238

4. 2-methylpropionyl-CoA[acyl-carrier-protein] transferase, EC 2.3.1.180
   acyl carrier protein + isobutyryl-CoA(4-) <-> 2-methylpropionyl-ACP,isobutyryl-ACP + CoA  (cytosol)
   Genes: g.2724.peg.1765 or g.2724.peg.238 or g.2724.peg.495

5. 14-methyl-pentadecanoyl-ACP[acyl-carrier-protein] transferase, EC 2.3.1.180
   14-methyl-pentadecanoyl-ACP + CoA <-> acyl carrier protein + fa6coa,Iso-C16:0 CoA Isohexadecanoyl-CoA  (cytosol)
   Genes: g.2724.peg.495 or g.2724.peg.238 or g.2724.peg.1765

6. 15-methyl-hexa-decanoyl-ACP[acyl-carrier-protein] transferase, EC 2.3.1.180
   15-methyl-hexa-decanoyl-ACP + CoA <-> acyl carrier protein + fa11coa, Iso-C17:0 CoA Isoheptadecanoyl-CoA  (cytosol)
   Genes: g.2724.peg.238 or g.2724.peg.1765 or g.2724.peg.495

7. 13-methyl-tetra-decanoyl-ACP[acyl-carrier-protein] transferase, EC 2.3.1.180
   13-methyl-tetra-decanoyl-ACP + CoA <-> acyl carrier protein + fa3coa,Iso-C15:0 CoA Isopentadecanoyl-CoA  (cytosol)
   Genes: g.2724.peg.495 or g.2724.peg.238 or g.2724.peg.1765

8. 12-methyl-tridecanoyl-ACP[acyl-carrier-protein] transferase, EC 2.3.1.180
   12-methyl-tridecanoyl-ACP + CoA <-> acyl carrier protein + fa1coa,Iso-C14:0 CoA Isotetradecanoyl-CoA  (cytosol)
   Genes: g.2724.peg.495 or g.2724.peg.238 or g.2724.peg.1765

9. 3-methylbutanoyl-CoA[acyl-carrier-protein] transferase, EC 2.3.1.180
   acyl carrier protein + Isovaleryl-CoA <-> 3-methylbutanoyl-ACP,isovaleryl-ACP + CoA  (cytosol)
   Genes: g.2724.peg.1765 or g.2724.peg.238 or g.2724.peg.495

10. hexadecanoyl-ACP[acyl-carrier-protein] transferase, EC 2.3.1.180
   CoA + Palmitoyl-ACP (n-C16:0ACP) <-> acyl carrier protein + Palmitoyl-CoA (n-C16:0CoA)  (cytosol)
   Genes: g.2724.peg.238 or g.2724.peg.1765 or g.2724.peg.495

11. stearyl-ACP[acyl-carrier-protein] transferase, EC 2.3.1.180
   CoA + Octadecanoyl-ACP (n-C18:0ACP) <-> acyl carrier protein + Stearoyl-CoA (n-C18:0CoA)  (cytosol)
   Genes: g.2724.peg.495 or g.2724.peg.238 or g.2724.peg.1765

12. tetradecanoyl-ACP[acyl-carrier-protein] transferase, EC 2.3.1.180
   CoA + Myristoyl-ACP (n-C14:0ACP) <-> acyl carrier protein + Tetradecanoyl-CoA (n-C14:0CoA)  (cytosol)
   Genes: g.2724.peg.1765 or g.2724.peg.238 or g.2724.peg.495

13. myristoyl-1-acylglycerol-3-phosphate O-acyltransferase, EC 2.3.1.51
   1-tetradecanoyl-sn-glycerol 3-phosphate + Tetradecanoyl-CoA (n-C14:0CoA) -> CoA + 1,2-ditetradecanoyl-sn-glycerol 3-phosphate  (cytosol)
   Genes: g.2724.peg.707

14. CDP-diacylglycerol synthetase (n-C14:0), EC 2.7.7.41
   CTP + H+ + 1,2-ditetradecanoyl-sn-glycerol 3-phosphate -> CDP-1,2-ditetradecanoylglycerol + Diphosphate  (cytosol)
   Genes: g.2724.peg.1362

15. Phosphatidylglycerol synthase (n-C14:0), EC 2.7.8.5
   CDP-1,2-ditetradecanoylglycerol + Glycerol 3-phosphate -> CMP + H+ + Phosphatidylglycerophosphate (ditetradecanoyl, n-C14:0)  (cytosol)
   Genes: g.2724.peg.1496

16. Phosphatidylserine syntase (n-C14:0), EC 2.7.8.8
   CDP-1,2-ditetradecanoylglycerol + L-serine -> CMP + H+ + phosphatidylserine (ditetradecanoyl, n-C14:0)  (cytosol)
   Genes: g.2724.peg.1848

17. Phosphatidylserine decarboxylase (n-C14:0), EC 4.1.1.65
   H+ + phosphatidylserine (ditetradecanoyl, n-C14:0) -> CO2 + phosphatidylethanolamine (ditetradecanoyl, n-C14:0)  (cytosol)
   Genes: g.2724.peg.797

18. stearoyl-1-acylglycerol-3-phosphate O-acyltransferase, EC 2.3.1.51
   1-octadecanoyl-sn-glycerol 3-phosphate + Stearoyl-CoA (n-C18:0CoA) -> CoA + 1,2-dioctadecanoyl-sn-glycerol 3-phosphate  (cytosol)
   Genes: g.2724.peg.707

19. CDP-diacylglycerol synthetase (n-C18:0), EC 2.7.7.41
   CTP + H+ + 1,2-dioctadecanoyl-sn-glycerol 3-phosphate -> CDP-1,2-dioctadecanoylglycerol + Diphosphate  (cytosol)
   Genes: g.2724.peg.1362

20. Phosphatidylglycerol synthase (n-C18:0), EC 2.7.8.5
   CDP-1,2-dioctadecanoylglycerol + Glycerol 3-phosphate -> CMP + H+ + Phosphatidylglycerophosphate (dioctadecanoyl, n-C18:0)  (cytosol)
   Genes: g.2724.peg.1496

21. phosphatidylglycerol phosphate phosphatase (n-C18:0), EC 3.1.3.27
   H2O + Phosphatidylglycerophosphate (dioctadecanoyl, n-C18:0) -> Phosphatidylglycerol (dioctadecanoyl, n-C18:0) + phosphate  (cytosol)

22. stearoyl-cardiolipin synthase, EC 2.7.8.-
   2 Phosphatidylglycerol (dioctadecanoyl, n-C18:0) <-> cardiolipin (tetraoctadecanoyl, n-C18:0) + Glycerol  (cytosol)
   Genes: g.2724.peg.3941

23. myristoyl-cardiolipin synthase, EC 2.7.8.-
   2 Phosphatidylglycerol (ditetradecanoyl, n-C14:0) <-> cardiolipin (tetratetradecanoyl, n-C14:0) + Glycerol  (cytosol)
   Genes: g.2724.peg.3941

24. palmitoyl-cardiolipin synthase, EC 2.7.8.-
   2 Phosphatidylglycerol (dihexadecanoyl, n-C16:0) <-> cardiolipin (tetrahexadecanoyl, n-C16:0) + Glycerol  (cytosol)
   Genes: g.2724.peg.3941

25. anteisopentadecanoyl-cardiolipin synthase, EC 2.7.8.-
   2 Phosphatidylglycerol (12-methyl-tetradecanoyl, anteiso-C15) <-> cardiolipin (12-methyl-tetradecanoyl, anteiso-C15) + Glycerol  (cytosol)
   Genes: g.2724.peg.3941

26. anteisoheptadecanoyl-cardiolipin synthase, EC 2.7.8.-
   2 Phosphatidylglycerol (14-methyl-hexadecanoyl, anteiso-C17) <-> cardiolipin (14-methyl-hexadecanoyl, anteiso-C17) + Glycerol  (cytosol)
   Genes: g.2724.peg.3941

27. isotetradecanoyl-cardiolipin synthase, EC 2.7.8.-
   2 Phosphatidylglycerol (12-methyltridecanoyl, iso-C14) <-> cardiolipin (12-methyl-tridecanoyl, iso-C14) + Glycerol  (cytosol)
   Genes: g.2724.peg.3941

28. isopentadecanoyl-cardiolipin synthase, EC 2.7.8.-
   2 Phosphatidylglycerol (13-methyltetradecanoyl, iso-C15) <-> cardiolipin (13-methyl-tetradecanoyl, iso-C15) + Glycerol  (cytosol)
   Genes: g.2724.peg.3941

29. isohexadecanoyl-cardiolipin synthase, EC 2.7.8.-
   2 Phosphatidylglycerol (14-methylpentadecanoyl, iso-C16) <-> cardiolipin (14-methyl-pentadecanoyl, iso-C16) + Glycerol  (cytosol)
   Genes: g.2724.peg.3941

30. isoheptadecanoyl-cardiolipin synthase, EC 2.7.8.-
   2 Phosphatidylglycerol (15-methyl-hexadecanoyl, iso-C17) <-> cardiolipin (15-methyl-hexadecanoyl, iso-C17) + Glycerol  (cytosol)
   Genes: g.2724.peg.3941

31. Phosphatidylserine syntase (n-C18:0), EC 2.7.8.8
   CDP-1,2-dioctadecanoylglycerol + L-serine -> CMP + H+ + phosphatidylserine (dioctadecanoyl, n-C18:0)  (cytosol)
   Genes: g.2724.peg.1848

32. Phosphatidylserine decarboxylase (n-C18:0), EC 4.1.1.65
   H+ + phosphatidylserine (dioctadecanoyl, n-C18:0) -> CO2 + phosphatidylethanolamine (dioctadecanoyl, n-C18:0)  (cytosol)
   Genes: g.2724.peg.797

33. Phosphatidate phosphatase (n-C18:0), EC 3.1.3.4
   H2O + 1,2-dioctadecanoyl-sn-glycerol 3-phosphate -> 1,2-Diacyl-sn-glycerol (dioctadecanoyl, n-C18:0) + phosphate  (cytosol)

34. palmitoyl-1-acylglycerol-3-phosphate O-acyltransferase, EC 2.3.1.51
   1-hexadecanoyl-sn-glycerol 3-phosphate + Palmitoyl-CoA (n-C16:0CoA) -> CoA + 1,2-dihexadecanoyl-sn-glycerol 3-phosphate  (cytosol)
   Genes: g.2724.peg.707

35. CDP-diacylglycerol synthetase (n-C16:0), EC 2.7.7.41
   CTP + H+ + 1,2-dihexadecanoyl-sn-glycerol 3-phosphate -> CDP-1,2-dihexadecanoylglycerol + Diphosphate  (cytosol)
   Genes: g.2724.peg.1362

36. Phosphatidylglycerol synthase (n-C16:0), EC 2.7.8.5
   CDP-1,2-dihexadecanoylglycerol + Glycerol 3-phosphate -> CMP + H+ + Phosphatidylglycerophosphate (dihexadecanoyl, n-C16:0)  (cytosol)
   Genes: g.2724.peg.1496

37. Phosphatidylserine syntase (n-C16:0), EC 2.7.8.8
   CDP-1,2-dihexadecanoylglycerol + L-serine -> CMP + H+ + phosphatidylserine (dihexadecanoyl, n-C16:0)  (cytosol)
   Genes: g.2724.peg.1848

38. Phosphatidylserine decarboxylase (n-C16:0), EC 4.1.1.65
   H+ + phosphatidylserine (dihexadecanoyl, n-C16:0) -> CO2 + phosphatidylethanolamine (dihexadecanoyl, n-C16:0)  (cytosol)
   Genes: g.2724.peg.797

39. isotetradecanoyl-1-acylglycerol-3-phosphate O-acyltransferase, EC 2.3.1.51
   1-isotetradecanoyl-sn-glycerol 3-phosphate (12-methyl-tridecanoyl, iso-C14) + fa1coa,Iso-C14:0 CoA Isotetradecanoyl-CoA -> CoA + H+ + 1,2-diisotetradecanoyl-sn-glycerol 3-phosphate (12-methyl-tridecanoyl, iso-C14)  (cytosol)
   Genes: g.2724.peg.707

40. isotetradecanoyl-phosphatidate cytidylyltransferase, EC 2.7.7.41
   CTP + H+ + 1,2-diisotetradecanoyl-sn-glycerol 3-phosphate (12-methyl-tridecanoyl, iso-C14) -> CDP-1,2-diisotetradecanoylglycerol (12-methyl-tridecanoyl, iso-C14) + Diphosphate  (cytosol)
   Genes: g.2724.peg.1362

41. isotetradecanoyl-CDPdiacylglycerolsn-glycerol-3-phosphate 3-phosphatidyltransferase, EC 2.7.8.5
   CDP-1,2-diisotetradecanoylglycerol (12-methyl-tridecanoyl, iso-C14) + Glycerol 3-phosphate -> CMP + H+ + Phosphatidylglycerophosphate (12-methyltridecanoyl, iso-C14)  (cytosol)
   Genes: g.2724.peg.1496

42. isotetradecanoyl-CDPdiacylglycerol-serine O-phosphatidyltransferase, EC 2.7.8.8
   CDP-1,2-diisotetradecanoylglycerol (12-methyl-tridecanoyl, iso-C14) + L-serine -> CMP + H+ + Phosphatidylserine (12-methyl-tridecanoyl, iso-C14)  (cytosol)
   Genes: g.2724.peg.1848

43. isotetradecanoyl-phosphatidylserine decarboxylase, EC 4.1.1.65
   H+ + Phosphatidylserine (12-methyl-tridecanoyl, iso-C14) -> CO2 + Phosphatidylethanolamine (12-methyl-tridecanoyl, iso-C14)  (cytosol)
   Genes: g.2724.peg.797

44. isotetradecanoyl-glycerol-3-phosphate O-acyltransferase, EC 2.3.1.15
   Glycerol 3-phosphate + H+ + fa1coa,Iso-C14:0 CoA Isotetradecanoyl-CoA -> 1-isotetradecanoyl-sn-glycerol 3-phosphate (12-methyl-tridecanoyl, iso-C14) + CoA  (cytosol)
   Genes: (g.2724.peg.3362) and (g.2724.peg.3755 or g.2724.peg.904)

45. isopentadecanoyl-1-acylglycerol-3-phosphate O-acyltransferase, EC 2.3.1.51
   1-isopentadecanoyl-sn-glycerol 3-phosphate (13-methyl-tetradecanoyl, iso-C15) + fa3coa,Iso-C15:0 CoA Isopentadecanoyl-CoA -> CoA + H+ + 1,2-diisopentadecanoyl-sn-glycerol 3-phosphate (13-methyl-tetradecanoyl, iso-C15)  (cytosol)
   Genes: g.2724.peg.707

46. isopentadecanoyl-phosphatidate cytidylyltransferase, EC 2.7.7.41
   CTP + H+ + 1,2-diisopentadecanoyl-sn-glycerol 3-phosphate (13-methyl-tetradecanoyl, iso-C15) -> CDP-1,2-diisopentadecanoylglycerol (13-methyl-tetradecanoyl, iso-C15) + Diphosphate  (cytosol)
   Genes: g.2724.peg.1362

47. isopentadecanoyl-CDPdiacylglycerolsn-glycerol-3-phosphate 3-phosphatidyltransferase, EC 2.7.8.5
   CDP-1,2-diisopentadecanoylglycerol (13-methyl-tetradecanoyl, iso-C15) + Glycerol 3-phosphate -> CMP + H+ + Phosphatidylglycerophosphate (13-methyltetradecanoyl, iso-C15)  (cytosol)
   Genes: g.2724.peg.1496

48. isopentadecanoyl-CDPdiacylglycerol-serine O-phosphatidyltransferase, EC 2.7.8.8
   CDP-1,2-diisopentadecanoylglycerol (13-methyl-tetradecanoyl, iso-C15) + L-serine -> CMP + H+ + Phosphatidylserine (13-methyl-tetradecanoyl, iso-C15)  (cytosol)
   Genes: g.2724.peg.1848

49. isopentadecanoyl-phosphatidylserine decarboxylase, EC 4.1.1.65
   H+ + Phosphatidylserine (13-methyl-tetradecanoyl, iso-C15) -> CO2 + Phosphatidylethanolamine (13-methyl-tetradecanoyl, iso-C15)  (cytosol)
   Genes: g.2724.peg.797

50. isopentadecanoyl-glycerol-3-phosphate O-acyltransferase, EC 2.3.1.15
   Glycerol 3-phosphate + H+ + fa3coa,Iso-C15:0 CoA Isopentadecanoyl-CoA -> 1-isopentadecanoyl-sn-glycerol 3-phosphate (13-methyl-tetradecanoyl, iso-C15) + CoA  (cytosol)
   Genes: (g.2724.peg.904 or g.2724.peg.3755) and (g.2724.peg.3362)

51. isoheptadecanoyl-1-acylglycerol-3-phosphate O-acyltransferase, EC 2.3.1.51
   1-isoheptadecanoyl-sn-glycerol 3-phosphate (15-methyl-hexadecanoyl, iso-C17) + fa11coa, Iso-C17:0 CoA Isoheptadecanoyl-CoA -> CoA + 1,2-diisoheptadecanoyl-sn-glycerol 3-phosphate (15-methyl-hexadecanoyl, iso-C17)  (cytosol)
   Genes: g.2724.peg.707

52. isoheptadecanoyl-phosphatidate cytidylyltransferase, EC 2.7.7.41
   CTP + H+ + 1,2-diisoheptadecanoyl-sn-glycerol 3-phosphate (15-methyl-hexadecanoyl, iso-C17) -> CDP-1,2-diisoheptadecanoylglycerol (15-methyl-hexadecanoyl, iso-C17) + Diphosphate  (cytosol)
   Genes: g.2724.peg.1362

53. isoheptadecanoyl-CDPdiacylglycerolsn-glycerol-3-phosphate 3-phosphatidyltransferase, EC 2.7.8.5
   CDP-1,2-diisoheptadecanoylglycerol (15-methyl-hexadecanoyl, iso-C17) + Glycerol 3-phosphate -> CMP + H+ + Phosphatidylglycerophosphate (15-methyl-hexadecanoyl, iso-C17)  (cytosol)
   Genes: g.2724.peg.1496

54. isoheptadecanoyl-Phosphatidylglycerophosphate phosphohydrolase, EC 3.1.3.27
   H2O + Phosphatidylglycerophosphate (15-methyl-hexadecanoyl, iso-C17) -> Phosphatidylglycerol (15-methyl-hexadecanoyl, iso-C17) + phosphate  (cytosol)

55. isoheptadecanoyl-CDPdiacylglycerol-serine O-phosphatidyltransferase, EC 2.7.8.8
   CDP-1,2-diisoheptadecanoylglycerol (15-methyl-hexadecanoyl, iso-C17) + L-serine -> CMP + H+ + Phosphatidylserine (15-methyl-hexadecanoyl, iso-C17)  (cytosol)
   Genes: g.2724.peg.1848

56. isoheptadecanoyl-phosphatidylserine decarboxylase, EC 4.1.1.65
   H+ + Phosphatidylserine (15-methyl-hexadecanoyl, iso-C17) -> CO2 + Phosphatidylethanolamine (15-methyl-hexadecanoyl, iso-C17)  (cytosol)
   Genes: g.2724.peg.797

57. isoheptadecanoyl-phosphatidic acid phosphatase, EC 3.1.3.4
   H2O + 1,2-diisoheptadecanoyl-sn-glycerol 3-phosphate (15-methyl-hexadecanoyl, iso-C17) -> 1,2-Diisoheptadecanoyl-sn-glycerol + phosphate  (cytosol)

58. isoheptadecanoyl-glycerol-3-phosphate O-acyltransferase, EC 2.3.1.15
   Glycerol 3-phosphate + fa11coa, Iso-C17:0 CoA Isoheptadecanoyl-CoA -> 1-isoheptadecanoyl-sn-glycerol 3-phosphate (15-methyl-hexadecanoyl, iso-C17) + CoA  (cytosol)
   Genes: (g.2724.peg.3755 or g.2724.peg.904) and (g.2724.peg.3362)

59. isohexadecanoyl-1-acylglycerol-3-phosphate O-acyltransferase, EC 2.3.1.51
   1-isohexadecanoyl-sn-glycerol 3-phosphate (14-methyl-pentadecanoyl, iso-C16) + fa6coa,Iso-C16:0 CoA Isohexadecanoyl-CoA -> CoA + H+ + 1,2-diisohexadecanoyl-sn-glycerol 3-phosphate (14-methyl-pentadecanoyl, iso-C16)  (cytosol)
   Genes: g.2724.peg.707

60. isohexadecanoyl-phosphatidate cytidylyltransferase, EC 2.7.7.41
   CTP + H+ + 1,2-diisohexadecanoyl-sn-glycerol 3-phosphate (14-methyl-pentadecanoyl, iso-C16) -> CDP-1,2-diisohexadecanoylglycerol (14-methyl-pentadecanoyl, iso-C16) + Diphosphate  (cytosol)
   Genes: g.2724.peg.1362

61. isohexadecanoyl-CDPdiacylglycerolsn-glycerol-3-phosphate 3-phosphatidyltransferase, EC 2.7.8.5
   CDP-1,2-diisohexadecanoylglycerol (14-methyl-pentadecanoyl, iso-C16) + Glycerol 3-phosphate -> CMP + H+ + Phosphatidylglycerophosphate (14-methylpentadecanoyl, iso-C16)  (cytosol)
   Genes: g.2724.peg.1496

62. isohexadecanoyl-CDPdiacylglycerol-serine O-phosphatidyltransferase, EC 2.7.8.8
   CDP-1,2-diisohexadecanoylglycerol (14-methyl-pentadecanoyl, iso-C16) + L-serine -> CMP + H+ + Phosphatidylserine (14-methyl-pentadecanoyl, iso-C16)  (cytosol)
   Genes: g.2724.peg.1848

63. isohexadecanoyl-phosphatidylserine decarboxylase, EC 4.1.1.65
   H+ + Phosphatidylserine (14-methyl-pentadecanoyl, iso-C16) -> CO2 + Phosphatidylethanolamine (14-methyl-pentadecanoyl, iso-C16)  (cytosol)
   Genes: g.2724.peg.797

64. isohexadecanoyl-glycerol-3-phosphate O-acyltransferase, EC 2.3.1.15
   Glycerol 3-phosphate + H+ + fa6coa,Iso-C16:0 CoA Isohexadecanoyl-CoA -> 1-isohexadecanoyl-sn-glycerol 3-phosphate (14-methyl-pentadecanoyl, iso-C16) + CoA  (cytosol)
   Genes: (g.2724.peg.3362) and (g.2724.peg.904 or g.2724.peg.3755)

65. anteisopentadecanoyl-1-acylglycerol-3-phosphate O-acyltransferase, EC 2.3.1.51
   1-anteisopentadecanoyl-sn-glycerol 3-phosphate (12-methyl-tetradecanoyl, anteiso-C15) + fa4coa,Anteiso-C15:0 CoA Anteisopentadecanoyl-CoA -> CoA + H+ + 1,2-dianteisopentadecanoyl-sn-glycerol 3-phosphate (12-methyl-tetradecanoyl, anteiso-C15)  (cytosol)
   Genes: g.2724.peg.707

66. anteisopentadecanoyl-phosphatidate cytidylyltransferase, EC 2.7.7.41
   CTP + H+ + 1,2-dianteisopentadecanoyl-sn-glycerol 3-phosphate (12-methyl-tetradecanoyl, anteiso-C15) -> CDP-1,2-dianteisopentadecanoylglycerol (12-methyl-tetradecanoyl, anteiso-C15) + Diphosphate  (cytosol)
   Genes: g.2724.peg.1362

67. anteisopentadecanoyl-CDPdiacylglycerolsn-glycerol-3-phosphate 3-phosphatidyltransferase, EC 2.7.8.5
   CDP-1,2-dianteisopentadecanoylglycerol (12-methyl-tetradecanoyl, anteiso-C15) + Glycerol 3-phosphate -> CMP + H+ + Phosphatidylglycerophosphate (12-methyl-tetradecanoyl, anteiso-C15)  (cytosol)
   Genes: g.2724.peg.1496

68. anteisopentadecanoyl-CDPdiacylglycerol-serine O-phosphatidyltransferase, EC 2.7.8.8
   CDP-1,2-dianteisopentadecanoylglycerol (12-methyl-tetradecanoyl, anteiso-C15) + L-serine -> CMP + H+ + Phosphatidylserine (12-methyl-tetradecanoyl, anteiso-C15)  (cytosol)
   Genes: g.2724.peg.1848

69. anteisopentadecanoyl-phosphatidylserine decarboxylase, EC 4.1.1.65
   H+ + Phosphatidylserine (12-methyl-tetradecanoyl, anteiso-C15) -> CO2 + Phosphatidylethanolamine (12-methyl-tetradecanoyl, anteiso-C15)  (cytosol)
   Genes: g.2724.peg.797

70. anteisopentadecanoyl-glycerol-3-phosphate O-acyltransferase, EC 2.3.1.15
   fa4coa,Anteiso-C15:0 CoA Anteisopentadecanoyl-CoA + Glycerol 3-phosphate + H+ -> 1-anteisopentadecanoyl-sn-glycerol 3-phosphate (12-methyl-tetradecanoyl, anteiso-C15) + CoA  (cytosol)
   Genes: (g.2724.peg.3362) and (g.2724.peg.3755 or g.2724.peg.904)

71. anteisoheptadecanoyl-1-acylglycerol-3-phosphate O-acyltransferase, EC 2.3.1.51
   1-anteisoheptadecanoyl-sn-glycerol 3-phosphate (14-methyl-hexadecanoyl, anteiso-C17) + fa12coa,Anteiso-C17:0 CoA Anteisoheptadecanoyl-CoA -> CoA + 1,2-dianteisoheptadecanoyl-sn-glycerol 3-phosphate (14-methyl-hexadecanoyl, anteiso-C17)  (cytosol)
   Genes: g.2724.peg.707

72. anteisoheptadecanoyl-phosphatidate cytidylyltransferase, EC 2.7.7.41
   CTP + H+ + 1,2-dianteisoheptadecanoyl-sn-glycerol 3-phosphate (14-methyl-hexadecanoyl, anteiso-C17) -> CDP-1,2-dianteisoheptadecanoylglycerol (14-methyl-hexadecanoyl, anteiso-C17) + Diphosphate  (cytosol)
   Genes: g.2724.peg.1362

73. anteisoheptadecanoyl-CDPdiacylglycerolsn-glycerol-3-phosphate 3-phosphatidyltransferase, EC 2.7.8.5
   CDP-1,2-dianteisoheptadecanoylglycerol (14-methyl-hexadecanoyl, anteiso-C17) + Glycerol 3-phosphate -> CMP + H+ + Phosphatidylglycerophosphate (14-methyl-hexadecanoyl, anteiso-C17)  (cytosol)
   Genes: g.2724.peg.1496

74. anteisoheptadecanoyl-Phosphatidylglycerophosphate phosphohydrolase, EC 3.1.3.27
   H2O + Phosphatidylglycerophosphate (14-methyl-hexadecanoyl, anteiso-C17) -> Phosphatidylglycerol (14-methyl-hexadecanoyl, anteiso-C17) + phosphate  (cytosol)

75. anteisoheptadecanoyl-CDPdiacylglycerol-serine O-phosphatidyltransferase, EC 2.7.8.8
   CDP-1,2-dianteisoheptadecanoylglycerol (14-methyl-hexadecanoyl, anteiso-C17) + L-serine -> CMP + H+ + Phosphatidylserine (14-methyl-hexadecanoyl, anteiso-C17)  (cytosol)
   Genes: g.2724.peg.1848

76. anteisoheptadecanoyl-phosphatidylserine decarboxylase, EC 4.1.1.65
   H+ + Phosphatidylserine (14-methyl-hexadecanoyl, anteiso-C17) -> CO2 + Phosphatidylethanolamine (14-methyl-hexadecanoyl, anteiso-C17)  (cytosol)
   Genes: g.2724.peg.797

77. anteisoheptadecanoyl-phosphatidic acid phosphatase, EC 3.1.3.4
   H2O + 1,2-dianteisoheptadecanoyl-sn-glycerol 3-phosphate (14-methyl-hexadecanoyl, anteiso-C17) -> 1,2-Dianteisoheptadecanoyl-sn-glycerol + phosphate  (cytosol)

78. anteisoheptadecanoyl-UDP-glucosyltransferase (monoglucosyl)
   1,2-Dianteisoheptadecanoyl-sn-glycerol + UDPglucose <-> H+ + Monoglucosyl-1,2 dianteisoheptadecanoylglycerol + UDP  (cytosol)

79. anteisoheptadecanoyl-UDP-glucosyltransferase (diglucosyl)
   Monoglucosyl-1,2 dianteisoheptadecanoylglycerol + UDPglucose <-> Diglucosyl-1,2 dianteisoheptadecanoylglycerol + H+ + UDP  (cytosol)

80. anteisoheptadecanoyl-glycerol-3-phosphate O-acyltransferase, EC 2.3.1.15
   fa12coa,Anteiso-C17:0 CoA Anteisoheptadecanoyl-CoA + Glycerol 3-phosphate -> 1-anteisoheptadecanoyl-sn-glycerol 3-phosphate (14-methyl-hexadecanoyl, anteiso-C17) + CoA  (cytosol)
   Genes: (g.2724.peg.3755 or g.2724.peg.904) and (g.2724.peg.3362)

81. 6-carboxyhexanoate-CoA ligase, EC 6.2.1.14
   ATP + CoA + Pimelate -> AMP + Pimeloyl-CoA + Diphosphate  (cytosol)

82. Glycerophosphodiester Phosphodiesterase (Glycerophosphocholine), EC 3.1.4.2, 3.1.4.46
   sn-Glycero-3-phosphocholine + H2O -> Choline + Glycerol 3-phosphate + H+  (cytosol)
   Genes: g.2724.peg.268

83. glycerol-3-phosphate acyltransferase (C12:0), EC 2.3.1.15
   Dodecanoyl-ACP (n-C12:0ACP) + Glycerol 3-phosphate -> 1-acyl-sn-glycerol 3-phosphate(2-) + acyl carrier protein  (cytosol)
   Genes: (g.2724.peg.3362) and (g.2724.peg.904 or g.2724.peg.3755)

84. 1-tetradecanoyl-sn-glycerol 3-phosphate O-acyltransferase (n-C12:0), EC 2.3.1.51
   1-acyl-sn-glycerol 3-phosphate(2-) + Dodecanoyl-ACP (n-C12:0ACP) -> acyl carrier protein + 1,2-didodecanoyl-sn-glycerol 3-phosphate  (cytosol)
   Genes: g.2724.peg.707

85. CDP-diacylglycerol synthetase (n-C12:0), EC 2.7.7.41
   CTP + H+ + 1,2-didodecanoyl-sn-glycerol 3-phosphate -> CDP-1,2-didodecanoylglycerol + Diphosphate  (cytosol)
   Genes: g.2724.peg.1362

86. Phosphatidylglycerol synthase (n-C12:0), EC 2.7.8.5
   CDP-1,2-didodecanoylglycerol + Glycerol 3-phosphate -> CMP + H+ + Phosphatidylglycerophosphate (didodecanoyl, n-C12:0)  (cytosol)
   Genes: g.2724.peg.1496

87. Phosphatidylserine syntase (n-C12:0), EC 2.7.8.8
   CDP-1,2-didodecanoylglycerol + L-serine -> CMP + H+ + phosphatidylserine (didodecanoyl, n-C12:0)  (cytosol)
   Genes: g.2724.peg.1848

88. Phosphatidylserine decarboxylase (n-C12:0), EC 4.1.1.65
   H+ + phosphatidylserine (didodecanoyl, n-C12:0) -> CO2 + phosphatidylethanolamine (didodecanoyl, n-C12:0)  (cytosol)
   Genes: g.2724.peg.797

89. glycerol-3-phosphate acyltransferase (C14:0), EC 2.3.1.15
   Glycerol 3-phosphate + Myristoyl-ACP (n-C14:0ACP) -> 1-tetradecanoyl-sn-glycerol 3-phosphate + acyl carrier protein  (cytosol)
   Genes: (g.2724.peg.3755 or g.2724.peg.904) and (g.2724.peg.3362)

90. 1-tetradecanoyl-sn-glycerol 3-phosphate O-acyltransferase (n-C14:0), EC 2.3.1.51
   1-tetradecanoyl-sn-glycerol 3-phosphate + Myristoyl-ACP (n-C14:0ACP) -> acyl carrier protein + 1,2-ditetradecanoyl-sn-glycerol 3-phosphate  (cytosol)
   Genes: g.2724.peg.707

91. glycerol-3-phosphate acyltransferase (C14:1), EC 2.3.1.15
   Glycerol 3-phosphate + cis-tetradec-7-enoyl-[acyl-carrier protein] (n-C14:1) -> 1-tetradec-7-enoyl-sn-glycerol 3-phosphate + acyl carrier protein  (cytosol)
   Genes: (g.2724.peg.3755 or g.2724.peg.904) and (g.2724.peg.3362)

92. 1-tetradec-7-enoyl-sn-glycerol 3-phosphate O-acyltransferase (n-C14:1), EC 2.3.1.51
   1-tetradec-7-enoyl-sn-glycerol 3-phosphate + cis-tetradec-7-enoyl-[acyl-carrier protein] (n-C14:1) -> acyl carrier protein + 1,2-ditetradec-7-enoyl-sn-glycerol 3-phosphate  (cytosol)
   Genes: g.2724.peg.707

93. CDP-diacylglycerol synthetase (n-C14:1), EC 2.7.7.41
   CTP + H+ + 1,2-ditetradec-7-enoyl-sn-glycerol 3-phosphate -> CDP-1,2-ditetradec-7-enoylglycerol + Diphosphate  (cytosol)
   Genes: g.2724.peg.1362

94. Phosphatidylglycerol synthase (n-C14:1), EC 2.7.8.5
   CDP-1,2-ditetradec-7-enoylglycerol + Glycerol 3-phosphate -> CMP + H+ + Phosphatidylglycerophosphate (ditetradec-7-enoyl, n-C14:1)  (cytosol)
   Genes: g.2724.peg.1496

95. Phosphatidylserine syntase (n-C14:1), EC 2.7.8.8
   CDP-1,2-ditetradec-7-enoylglycerol + L-serine -> CMP + H+ + phosphatidylserine (ditetradec-7-enoyl, n-C14:1)  (cytosol)
   Genes: g.2724.peg.1848

96. Phosphatidylserine decarboxylase (n-C14:1), EC 4.1.1.65
   H+ + phosphatidylserine (ditetradec-7-enoyl, n-C14:1) -> CO2 + phosphatidylethanolamine (ditetradec-7-enoyl, n-C14:1)  (cytosol)
   Genes: g.2724.peg.797

97. glycerol-3-phosphate acyltransferase (C16:0), EC 2.3.1.15
   Glycerol 3-phosphate + Palmitoyl-ACP (n-C16:0ACP) -> 1-hexadecanoyl-sn-glycerol 3-phosphate + acyl carrier protein  (cytosol)
   Genes: (g.2724.peg.904 or g.2724.peg.3755) and (g.2724.peg.3362)

98. 1-hexadecanoyl-sn-glycerol 3-phosphate O-acyltransferase (n-C16:0), EC 2.3.1.51
   1-hexadecanoyl-sn-glycerol 3-phosphate + Palmitoyl-ACP (n-C16:0ACP) -> acyl carrier protein + 1,2-dihexadecanoyl-sn-glycerol 3-phosphate  (cytosol)
   Genes: g.2724.peg.707

99. glycerol-3-phosphate acyltransferase (C16:1), EC 2.3.1.15
   Glycerol 3-phosphate + cis-hexadec-9-enoyl-[acyl-carrier protein] (n-C16:1) -> 1-hexadec-9-enoyl-sn-glycerol 3-phosphate + acyl carrier protein  (cytosol)
   Genes: (g.2724.peg.904 or g.2724.peg.3755) and (g.2724.peg.3362)

100. 1-hexadec-7-enoyl-sn-glycerol 3-phosphate O-acyltransferase (n-C16:1), EC 2.3.1.51
   1-hexadec-9-enoyl-sn-glycerol 3-phosphate + cis-hexadec-9-enoyl-[acyl-carrier protein] (n-C16:1) -> acyl carrier protein + 1,2-dihexadec-9-enoyl-sn-glycerol 3-phosphate  (cytosol)
   Genes: g.2724.peg.707

101. CDP-diacylglycerol synthetase (n-C16:1), EC 2.7.7.41
   CTP + H+ + 1,2-dihexadec-9-enoyl-sn-glycerol 3-phosphate -> CDP-1,2-dihexadec-9-enoylglycerol + Diphosphate  (cytosol)
   Genes: g.2724.peg.1362

102. Phosphatidylglycerol synthase (n-C16:1), EC 2.7.8.5
   CDP-1,2-dihexadec-9-enoylglycerol + Glycerol 3-phosphate -> CMP + H+ + Phosphatidylglycerophosphate (dihexadec-9-enoyl, n-C16:1)  (cytosol)
   Genes: g.2724.peg.1496

103. Phosphatidylserine syntase (n-C16:1), EC 2.7.8.8
   CDP-1,2-dihexadec-9-enoylglycerol + L-serine -> CMP + H+ + phosphatidylserine (dihexadec-9-enoyl, n-C16:1)  (cytosol)
   Genes: g.2724.peg.1848

104. Phosphatidylserine decarboxylase (n-C16:1), EC 4.1.1.65
   H+ + phosphatidylserine (dihexadec-9-enoyl, n-C16:1) -> CO2 + phosphatidylethanolamine (dihexadec-9enoyl, n-C16:1)  (cytosol)
   Genes: g.2724.peg.797

105. glycerol-3-phosphate acyltransferase (C18:0), EC 2.3.1.15
   Glycerol 3-phosphate + Octadecanoyl-ACP (n-C18:0ACP) -> 1-octadecanoyl-sn-glycerol 3-phosphate + acyl carrier protein  (cytosol)
   Genes: (g.2724.peg.3362) and (g.2724.peg.904 or g.2724.peg.3755)

106. 1-octadecanoyl-sn-glycerol 3-phosphate O-acyltransferase (n-C18:0), EC 2.3.1.51
   1-octadecanoyl-sn-glycerol 3-phosphate + Octadecanoyl-ACP (n-C18:0ACP) -> acyl carrier protein + 1,2-dioctadecanoyl-sn-glycerol 3-phosphate  (cytosol)
   Genes: g.2724.peg.707

107. glycerol-3-phosphate acyltransferase (C18:1), EC 2.3.1.15
   Glycerol 3-phosphate + cis-octadec-11-enoyl-[acyl-carrier protein] (n-C18:1) -> 1-octadec-11-enoyl-sn-glycerol 3-phosphate + acyl carrier protein  (cytosol)
   Genes: (g.2724.peg.3362) and (g.2724.peg.904 or g.2724.peg.3755)

108. 1-octadec-7-enoyl-sn-glycerol 3-phosphate O-acyltransferase (n-C18:1), EC 2.3.1.51
   1-octadec-11-enoyl-sn-glycerol 3-phosphate + cis-octadec-11-enoyl-[acyl-carrier protein] (n-C18:1) -> acyl carrier protein + 1,2-dioctadec-11-enoyl-sn-glycerol 3-phosphate  (cytosol)
   Genes: g.2724.peg.707

109. CDP-diacylglycerol synthetase (n-C18:1), EC 2.7.7.41
   CTP + H+ + 1,2-dioctadec-11-enoyl-sn-glycerol 3-phosphate -> CDP-1,2-dioctadec-11-enoylglycerol + Diphosphate  (cytosol)
   Genes: g.2724.peg.1362

110. Phosphatidylglycerol synthase (n-C18:1), EC 2.7.8.5
   CDP-1,2-dioctadec-11-enoylglycerol + Glycerol 3-phosphate -> CMP + H+ + Phosphatidylglycerophosphate (dioctadec-11-enoyl, n-C18:1)  (cytosol)
   Genes: g.2724.peg.1496

111. Phosphatidylserine syntase (n-C18:1), EC 2.7.8.8
   CDP-1,2-dioctadec-11-enoylglycerol + L-serine -> CMP + H+ + phosphatidylserine (dioctadec-11-enoyl, n-C18:1)  (cytosol)
   Genes: g.2724.peg.1848

112. Phosphatidylserine decarboxylase (n-C18:1), EC 4.1.1.65
   H+ + phosphatidylserine (dioctadec-11-enoyl, n-C18:1) -> CO2 + phosphatidylethanolamine (dioctadec-11-enoyl, n-C18:1)  (cytosol)
   Genes: g.2724.peg.797

113. glycerol-3-phosphate cytidylyltransferase, EC 2.7.7.39
   CTP + Glycerol 3-phosphate + H+ -> CDPglycerol + Diphosphate  (cytosol)
   Genes: g.2724.peg.2341

114. Glycerol-3-Phosphate Dehydrogenase (NAD), EC 1.1.1.94
   Glycerol 3-phosphate + NAD+ <-> Dihydroxyacetone phosphate + H+ + NADH  (cytosol)
   Genes: ((g.2724.peg.3240)) or ((g.2724.peg.3240))

115. glycerol-3-phosphate dehydrogenase (NADP), EC 1.1.1.94
   Glycerol 3-phosphate + NADP+ -> Dihydroxyacetone phosphate + H+ + NADPH  (cytosol)
   Genes: ((g.2724.peg.3240)) or ((g.2724.peg.3240))

116. Glycerophosphodiester phosphodiesterase (Glycerophosphoethanolamine), EC 3.1.4.46
   sn-Glycero-3-phosphoethanolamine + H2O -> Ethanolamine + Glycerol 3-phosphate + H+  (cytosol)
   Genes: g.2724.peg.268

117. Glycerophosphodiester phosphodiesterase (Glycerophosphoglycerol), EC 3.1.4.46
   Glycerophosphoglycerol + H2O -> Glycerol 3-phosphate + Glycerol + H+  (cytosol)
   Genes: g.2724.peg.268

118. Phosphoethanolamine Cytidyltransferase, EC 2.7.7.14
   CTP + O-phosphonatoethanaminium(1-) + H+ -> CDP-ethanolamine(1-) + Diphosphate  (cytosol)
   Genes: g.2724.peg.3878

Subsystem: Glycerophospholipid metabolism